Organism: Escherichia coli Nissle 1917
Source: ECOL316435-WGSCyc 22.0 (computationally predicted pathway/genome database)

Reaction steps:
1. glycerol + NAD+ => H+ + dihydroxyacetone + NADH (EC 1.1.1.6)
   enzyme: Glycerol dehydrogenase, encoded by GNBM-1687, GNBM-4106
2. dihydroxyacetone + ATP => H+ + dihydroxyacetone phosphate + ADP (EC 2.7.1.29)
   no enzyme is linked to this step in the database
3. dihydroxyacetone phosphate <=> D-glyceraldehyde 3-phosphate (EC 5.3.1.1)
   enzyme: Triosephosphate isomerase, encoded by GNBM-4137
4. D-glyceraldehyde 3-phosphate + phosphate + NAD+ <=> H+ + 1,3-bisphospho-D-glycerate + NADH (EC 1.2.1.12)
   enzyme: NAD-dependent glyceraldehyde-3-phosphate dehydrogenase, encoded by GNBM-4249, GNBM-815
5. 1,3-bisphospho-D-glycerate + ADP <=> 3-phospho-D-glycerate + ATP (EC 2.7.2.3)
   enzyme: Phosphoglycerate kinase, encoded by GNBM-2997
6. 3-phospho-D-glycerate <=> 2-phospho-D-glycerate (EC 5.4.2.1)
   enzyme: Phosphoglycerate mutase, encoded by GNBM-3159, GNBM-1833
   enzyme: 2,3-bisphosphoglycerate-independent phosphoglycerate mutase, encoded by GNBM-2206
7. 2-phospho-D-glycerate <=> phosphoenolpyruvate + H2O (EC 4.2.1.11)
   enzyme: Enolase, encoded by GNBM-4065
8. H+ + phosphoenolpyruvate + ADP <=> pyruvate + ATP (EC 2.7.1.40)
   enzyme: Pyruvate kinase, encoded by GNBM-894, GNBM-709
9. pyruvate + coenzyme A + an oxidized ferredoxin [iron-sulfur] cluster <=> acetyl-CoA + CO2 + a reduced ferredoxin [iron-sulfur] cluster + H+ (EC 1.2.7.1)
   no enzyme is linked to this step in the database
10. 2 acetyl-CoA => acetoacetyl-CoA + coenzyme A (EC 2.3.1.9)
   enzyme: COG0183: Acetyl-CoA acetyltransferase, encoded by GNBM-223
   enzyme: 3-ketoacyl-CoA thiolase, encoded by GNBM-3654, GNBM-341
   enzyme: Acetyl-CoA acetyltransferase, encoded by GNBM-2934
11. n-butanoate + acetoacetyl-CoA => butanoyl-CoA + acetoacetate (EC 2.8.3.9)
   no enzyme is linked to this step in the database
12. butanoyl-CoA + NAD(P)H + H+ => butanal + coenzyme A + NAD(P)+ (EC 1.2.1.57)
   no enzyme is linked to this step in the database
13. H+ + butanal + NADPH => n-butanol + NADP+ (EC 1.1.1)
   no enzyme is linked to this step in the database

Genes (16): GNBM-1687, GNBM-4106, GNBM-4137, GNBM-4249, GNBM-815, GNBM-2997, GNBM-3159, GNBM-2206, GNBM-1833, GNBM-4065, GNBM-894, GNBM-709, GNBM-223, GNBM-3654, GNBM-2934, GNBM-341

The pathway described above is: glycerol degradation to butanol

Identifier: PWY-7003
Pathway class: Fermentation to Alcohols
Sub-pathways: glycerol degradation II
Evidence: computational
